A KEGG organism pathway
Organism: Shigella sonnei Ss046 (Prokaryotes > Bacteria > Enterobacteria > Shigella)
Projected from a reference pathway through KEGG orthologs, so not all of it need apply to this organism.

[Reactions]
- L-Selenocysteine => L-Alanine + Hydrogen selenide. L-Selenocysteine + Reduced acceptor <=> Hydrogen selenide + L-Alanine + Acceptor (R03599, EC 4.4.1.16). Catalysed by cysteine desulfurase / selenocysteine lyase: SSON_1476.
- Hydrogen selenide => Selenophosphoric acid. ATP + Hydrogen selenide + H2O <=> AMP + Selenophosphoric acid + Orthophosphate (R03595, EC 2.7.9.3). Catalysed by selenide, water dikinase: selD (SSON_1391).
- L-Seryl-tRNA(Sec) + Selenophosphoric acid => L-Selenocysteinyl-tRNA(Sec). L-Seryl-tRNA(Sec) + Selenophosphoric acid <=> L-Selenocysteinyl-tRNA(Sec) + Orthophosphate (R08219, EC 2.9.1.1). Catalysed by L-seryl-tRNA(Ser) seleniumtransferase: selA (SSON_3817).
- Selenate => Adenylyl selenate. ATP + Selenate <=> Diphosphate + Adenylyl selenate (R04929, EC 2.7.7.4). Catalysed by sulfate adenylyltransferase subunit 1: cysN (SSON_2899); sulfate adenylyltransferase subunit 2: cysD (SSON_2900).
- L-Selenocysteine => L-Selenocystathionine. O-Phosphorylhomoserine + L-Selenocysteine <=> L-Selenocystathionine + Orthophosphate (R04944, EC 2.5.1.48). Catalysed by cystathionine gamma-synthase: metB (SSON_4113).
- L-Selenocystathionine => Selenohomocysteine. L-Selenocystathionine + H2O <=> Selenohomocysteine + Ammonia + Pyruvate (R04941, EC 4.4.1.13). Catalysed by cysteine-S-conjugate beta-lyase: metC (SSON_3151); cysteine-S-conjugate beta-lyase: malY (SSON_1536).
- Selenohomocysteine => L-Selenomethionine. Selenohomocysteine + 5-Methyltetrahydropteroyltri-L-glutamate <=> L-Selenomethionine + Tetrahydropteroyltri-L-glutamate (R09365, EC 2.1.1.13, 2.1.1.14). Catalysed by 5-methyltetrahydrofolate--homocysteine methyltransferase: metH (SSON_4190); 5-methyltetrahydropteroyltriglutamate--homocysteine methyltransferase: metE (SSON_4003).
- L-Selenomethionine => Selenomethionyl-tRNA(Met). ATP + L-Selenomethionine + tRNA(Met) <=> AMP + Diphosphate + Selenomethionyl-tRNA(Met) (R04773, EC 6.1.1.10). Catalysed by methionyl-tRNA synthetase: metG (SSON_2163).
- L-Selenocysteine => L-Selenocystathionine. O-Succinyl-L-homoserine + L-Selenocysteine <=> L-Selenocystathionine + Succinate (R04946, EC 2.5.1.48). Catalysed by cystathionine gamma-synthase: metB.
- Selenate => Selenite. Selenite + H2O + Ferricytochrome c <=> Selenate + Ferrocytochrome c (R07229, EC 1.97.1.9). Catalysed by putative selenate reductase molybdopterin-binding subunit: SSON_3035; putative selenate reductase FAD-binding subunit: SSON_3034.
- Selenite => Hydrogen selenide. Hydrogen selenide + 3 NADP+ + 3 H2O <=> Selenite + 3 NADPH + 5 H+ (R03596, EC 1.8.1.9). Catalysed by thioredoxin reductase (NADPH): trxB (SSON_0889).
- Methylselenic acid => Methaneselenol. 2 NADPH + 2 H+ + Methylselenic acid <=> 2 NADP+ + 2 H2O + Methaneselenol (R09372, EC 1.8.1.9). Catalysed by thioredoxin reductase (NADPH): trxB.

Name of this pathway: Selenocompound metabolism - Shigella sonnei Ss046
KEGG pathway ssn00450
Class: Metabolism > Metabolism of other amino acids
